Urea degradation in Rhododendron williamsianum

Class: Nitrogen metabolism. Proteins placed by automatic annotation (unreviewed entries).

Other members. Genes: C3L33_13888 (A0A6A4L1Z5), C3L33_13886 (A0A6A4L9M9)
